Heme O biosynthesis in Larkinella humicola

Class: Porphyrin-containing compound metabolism. Proteins placed by automatic annotation (unreviewed entries).

Sub-pathway: heme O from protoheme
Step 1 of 1: heme o synthase (EC 2.5.1.141). Genes: cyoE (F0P93_14520, A0A5N1JKG2)
  heme b + (2E,6E)-farnesyl diphosphate + H2O = Fe(II)-heme o + diphosphate [RHEA:28070]
